Organism: Mycolicibacterium sediminis. Proteins placed by automatic annotation (unreviewed entries).

Member: phosphoenolpyruvate carboxykinase (GTP) (EC 4.1.1.32). Genes: pckG (MSEDJ_15110, A0A7I7QMF6)
  oxaloacetate + GTP = phosphoenolpyruvate + GDP + CO2 [RHEA:10388]
Member: fructose-bisphosphatase (EC 3.1.3.11). Genes: glpX (MSEDJ_55060, A0A7I7R019)
  beta-D-fructose 1,6-bisphosphate + H2O = beta-D-fructose 6-phosphate + phosphate [RHEA:11064]
Member: glucose-6-phosphate isomerase (EC 5.3.1.9). Genes: pgi (MSEDJ_58500, A0A7I7QZG1)
  alpha-D-glucose 6-phosphate = beta-D-fructose 6-phosphate [RHEA:11816]
Member: triose-phosphate isomerase (EC 5.3.1.1). Genes: lerI (MSEDJ_10890, A0A7I7QKU9), tpiA (MSEDJ_37900, A0A7I7QTQ2)
  D-glyceraldehyde 3-phosphate = dihydroxyacetone phosphate [RHEA:18585]
Member: pyruvate carboxylase (EC 6.4.1.1). Genes: pyc (MSEDJ_33700, A0A7I7QSJ5)
  hydrogencarbonate + pyruvate + ATP = oxaloacetate + ADP + phosphate + H(+) [RHEA:20844]

Pathway: gluconeogenesis (carbohydrate biosynthesis) in Mycolicibacterium sediminis.
